L-lysine biosynthesis via DAP pathway in Paeniglutamicibacter gangotriensis Lz1y

Class: Amino-acid biosynthesis. Proteins placed by automatic annotation (unreviewed entries).

Sub-pathway: (S)-tetrahydrodipicolinate from L-aspartate
Step 1 of 4: aspartate kinase (EC 2.7.2.4). Genes: ADIAG_03500 (M7MLZ1)
  L-aspartate + ATP = 4-phospho-L-aspartate + ADP [RHEA:23776]
Step 2 of 4: aspartate-semialdehyde dehydrogenase (EC 1.2.1.11). Genes: asd1 (ADIAG_01796, M7NKF6)
  L-aspartate 4-semialdehyde + phosphate + NADP(+) = 4-phospho-L-aspartate + NADPH + H(+) [RHEA:24284]
Step 3 of 4: 4-hydroxy-tetrahydrodipicolinate synthase (EC 4.3.3.7). Genes: dapA (ADIAG_03248, M7NG09)
  L-aspartate 4-semialdehyde + pyruvate = (2S,4S)-4-hydroxy-2,3,4,5-tetrahydrodipicolinate + H2O + H(+) [RHEA:34171]
Step 4 of 4: 4-hydroxy-tetrahydrodipicolinate reductase (EC 1.17.1.8). Genes: dapB (ADIAG_03209, M7N6M2)
  (S)-2,3,4,5-tetrahydrodipicolinate + NADP(+) + H2O = (2S,4S)-4-hydroxy-2,3,4,5-tetrahydrodipicolinate + NADPH + H(+) [RHEA:35331]
  (S)-2,3,4,5-tetrahydrodipicolinate + NAD(+) + H2O = (2S,4S)-4-hydroxy-2,3,4,5-tetrahydrodipicolinate + NADH + H(+) [RHEA:35323]

Sub-pathway: DL-2,6-diaminopimelate from (S)-tetrahydrodipicolinate
Step 1 of 1: diaminopimelate dehydrogenase (EC 1.4.1.16). Genes: ddh (ADIAG_02022, M7N9X5)
  meso-2,6-diaminopimelate + NADP(+) + H2O = (S)-2-amino-6-oxoheptanedioate + NH4(+) + NADPH + H(+) [RHEA:13561]

Sub-pathway: LL-2,6-diaminopimelate from (S)-tetrahydrodipicolinate (succinylase route)
Step 1 of 3: 2,3,4,5-tetrahydropyridine-2,6-dicarboxylate N-succinyltransferase (EC 2.3.1.117). Genes: dapD (ADIAG_00733, M7NM66)
  (S)-2,3,4,5-tetrahydrodipicolinate + succinyl-CoA + H2O = (S)-2-succinylamino-6-oxoheptanedioate + CoA [RHEA:17325]
Step 3 of 3: succinyl-diaminopimelate desuccinylase (EC 3.5.1.18). Genes: putP3_2 (ADIAG_03175, M7MR27)
  N-succinyl-(2S,6S)-2,6-diaminopimelate + H2O = (2S,6S)-2,6-diaminopimelate + succinate [RHEA:22608]

Sub-pathway: DL-2,6-diaminopimelate from LL-2,6-diaminopimelate
Step 1 of 1: diaminopimelate epimerase (EC 5.1.1.7). Genes: dapF (ADIAG_03263, M7NG21)
  (2S,6S)-2,6-diaminopimelate = meso-2,6-diaminopimelate [RHEA:15393]

Sub-pathway: L-lysine from DL-2,6-diaminopimelate
Step 1 of 1: diaminopimelate decarboxylase (EC 4.1.1.20). Genes: lysA (ADIAG_00838, M7MXQ2)
  meso-2,6-diaminopimelate + H(+) = L-lysine + CO2 [RHEA:15101]
